Pathway: Aldosterone synthesis and secretion - Mus pahari (shrew mouse)
KEGG pathway mpah04925
Organism: Mus pahari (shrew mouse) (Eukaryotes > Animals > Mammals > Rodents)
Derived from the reference map by orthology, which does not show that the pathway is active here.
Class: Organismal Systems > Endocrine system

Interactions and regulation (reference wiring, genes placed by orthology):
* Agt activates Agtr1/110333989 [AGTR1].
* Agtr1/110333989 [AGTR1] activates Gna11/110336980 [GNAQ].
* Gna11/110336980 [GNAQ] activates Plcb4 group (Plcb4, Plcb2, Plcb1, Plcb3).
* Plcb4 group activates D-myo-Inositol 1,4,5-trisphosphate and Diacylglycerol.
* Plcb4 group indirectly inhibits Kcnk3/Kcnk9.
* D-myo-Inositol 1,4,5-trisphosphate activates Itpr1/Itpr2/Itpr3.
* Diacylglycerol activates Prkca group (Prkca, Prkcb, Prkcg, Prkce).
* Prkca group acts indirectly on Prkd1/Prkd3/Prkd2 (phosphorylation).
* Prkd1/Prkd3/Prkd2 activates the complex of Atf1 + Creb1 group (Creb1, Atf2, Atf4, Creb3l2, Creb3l1, Creb3l4, Creb3l3, Creb3, Creb5, Atf6b) by phosphorylation.
* Calcium cation activates Calm1 group (Calm1, Calml4, Calml3, Calm2, Calm3, 110334182 [CALM]).
* Calm1 group activates Camk1 group (Camk1, Camk1g, Camk1d, Camk2d, Camk2g, Camk2b, Camk2a, Camk4).
* Camk1 group activates the complex of Atf1 + Creb1 group by phosphorylation.
* Nr4a2 induces expression of Star.
* Nr4a1 induces expression of Star.
* Creb1 group induces expression of Star.
* Pomc is linked to Mc2r (relation type not given).
* Mc2r activates 110317699 [GNAS]/110317700 [GNAS].
* 110317699 [GNAS]/110317700 [GNAS] activates Adcy1 group (Adcy1, Adcy2, Adcy3, Adcy4, Adcy5, Adcy6, Adcy7, Adcy8, Adcy9).
* Adcy1 group activates 3',5'-Cyclic AMP.
* 3',5'-Cyclic AMP activates Prkacb/Prkaca.
* Prkacb/Prkaca activates the complex of Atf1 + Creb1 group by phosphorylation.
* Nppa activates Npr1.
* Npr1 activates 3',5'-Cyclic GMP.
* 3',5'-Cyclic GMP activates Pde2a.

Genes:
* 110315378: 3 beta-hydroxysteroid dehydrogenase type 5 isoform X1 [K00070; EC 1.1.1.145, 5.3.3.1]
* 110319834: 3 beta-hydroxysteroid dehydrogenase/Delta 5-->4-isomerase type 1 isoform X1 [K00070; EC 1.1.1.145, 5.3.3.1]
* 110319836: 3 beta-hydroxysteroid dehydrogenase/Delta 5-->4-isomerase type 6 isoform X1 [K00070; EC 1.1.1.145, 5.3.3.1]
* 110320478: 3 beta-hydroxysteroid dehydrogenase/Delta 5-->4-isomerase type 2 isoform X1 [K00070; EC 1.1.1.145, 5.3.3.1]
* 110320490: 3 beta-hydroxysteroid dehydrogenase/Delta 5-->4-isomerase type 6-like isoform X1 [K00070; EC 1.1.1.145, 5.3.3.1]
* 110328464: cholesterol side-chain cleavage enzyme [K00498; EC 1.14.15.6]
* 110335614: steroid 21-hydroxylase [K00513; EC 1.14.14.16]
* Atp1a1 (110319913): sodium/potassium-transporting ATPase subunit alpha-1 isoform X1 [K01539; EC 7.2.2.13]
* Atp1a4 (110321177): sodium/potassium-transporting ATPase subunit alpha-4 [K01539; EC 7.2.2.13]
* 110322617: sodium/potassium-transporting ATPase subunit alpha-2 isoform X1 [K01539; EC 7.2.2.13]
* Atp1a3 (110337068): sodium/potassium-transporting ATPase subunit alpha-3 isoform X1 [K01539; EC 7.2.2.13]
* Atp1b4 (110313906): protein ATP1B4 isoform X1 [K01540]
* Atp1b1 (110321497): sodium/potassium-transporting ATPase subunit beta-1 [K01540]
* Atp1b3 (110327684): sodium/potassium-transporting ATPase subunit beta-3 [K01540]
* Atp1b2 (110331574): sodium/potassium-transporting ATPase subunit beta-2 [K01540]
* Calm1 (110324261): calmodulin [K02183]
* Calml4 (110328293): calmodulin-like protein 4 isoform X1 [K02183]
* Calml3 (110334170): calmodulin-like protein 3 [K02183]
* 110334182: calmodulin-4 [K02183]
* Calm2 (110336102): calmodulin isoform X1 [K02183]
* Calm3 (110336466): calmodulin [K02183]
* Prkca (110332714): protein kinase [K02677; EC 2.7.11.13]
* Agtr1 (110320654): type-1 angiotensin II receptor [K04166]
* 110333989: type-1A angiotensin II receptor [K04166]
* Mc2r (110333383): adrenocorticotropic hormone receptor [K04200]
* Prkacb (110320995): cAMP-dependent protein kinase catalytic subunit beta isoform X1 [K04345; EC 2.7.11.11]
* Prkaca (110337220): cAMP-dependent protein kinase catalytic subunit alpha isoform X1 [K04345; EC 2.7.11.11]
* Atf4 (110334651): cyclic AMP-dependent transcription factor ATF-4 [K04374]
* Atf2 (110317821): cyclic AMP-dependent transcription factor ATF-2 isoform X1 [K04450]
* Nr4a1 (110334786): nuclear receptor subfamily 4 group [K04465]
* Camk2d (110320932): calcium/calmodulin-dependent protein kinase type II subunit delta isoform X1 [K04515; EC 2.7.11.17]
* Camk2g (110325574): calcium/calmodulin-dependent protein kinase type II subunit gamma isoform X1 [K04515; EC 2.7.11.17]
* Camk2b (110331006): calcium/calmodulin-dependent protein kinase type II subunit beta isoform X1 [K04515; EC 2.7.11.17]
* Camk2a (110332832): calcium/calmodulin-dependent protein kinase type II subunit alpha isoform X1 [K04515; EC 2.7.11.17]
* 110317699: guanine nucleotide-binding protein G(s) subunit alpha isoforms XLas isoform X1 [K04632]
* 110317700: neuroendocrine secretory protein 55 [K04632]
* 110336980: guanine nucleotide-binding protein G(q) subunit alpha [K04634]
* Gna11 (110326239): guanine nucleotide-binding protein subunit alpha-11 [K04635]
* Cacna1c (110317086): voltage-dependent L-type calcium channel subunit alpha-1C isoform X1 [K04850]
* Cacna1d (110325961): voltage-dependent L-type calcium channel subunit alpha-1D isoform X1 [K04851]
* Cacna1f (110313596): voltage-dependent L-type calcium channel subunit alpha-1F isoform X1 [K04853]
* Cacna1g (110332124): voltage-dependent T-type calcium channel subunit alpha-1G isoform X1 [K04854]
* Cacna1h (110338208): voltage-dependent T-type calcium channel subunit alpha-1H [K04855]
* Cacna1i (110334522): voltage-dependent T-type calcium channel subunit alpha-1I [K04856]
* Cacna1s (110322010): voltage-dependent L-type calcium channel subunit alpha-1S [K04857]
* Kcnk3 (110324818): potassium channel subfamily K member 3 [K04914]
* Kcnk9 (110335160): potassium channel subfamily K member 9 [K04919]
* Itpr1 (110317210): inositol 1,4,5-trisphosphate receptor type 1 isoform X1 [K04958]
* Itpr2 (110317251): inositol 1,4,5-trisphosphate receptor type 2 isoform X1 [K04959]
* Itpr3 (110338229): inositol 1,4,5-trisphosphate receptor type 3 [K04960]
* Kcnj5 (110327782): G protein-activated inward rectifier potassium channel 4 [K04999]
* Pomc (110324728): pro-opiomelanocortin [K05228]
* Atp2b3 (110313330): plasma membrane calcium-transporting ATPase 3 isoform X1 [K05850; EC 7.2.2.10]
* Atp2b2 (110315948): plasma membrane calcium-transporting ATPase 2 isoform X1 [K05850; EC 7.2.2.10]
* Atp2b4 (110321647): LOW QUALITY PROTEIN: plasma membrane calcium-transporting ATPase 4 [K05850; EC 7.2.2.10]
* Atp2b1 (110326860): plasma membrane calcium-transporting ATPase 1 isoform X1 [K05850; EC 7.2.2.10]
* Plcb4 (110317815): 1-phosphatidylinositol 4,5-bisphosphate phosphodiesterase beta-4 [K05858; EC 3.1.4.11]
* Plcb2 (110318415): 1-phosphatidylinositol 4,5-bisphosphate phosphodiesterase beta-2 isoform X1 [K05858; EC 3.1.4.11]
* Plcb1 (110319646): 1-phosphatidylinositol 4,5-bisphosphate phosphodiesterase beta-1 isoform X1 [K05858; EC 3.1.4.11]
* Plcb3 (110336671): 1-phosphatidylinositol 4,5-bisphosphate phosphodiesterase beta-3 isoform X1 [K05858; EC 3.1.4.11]
* Camk4 (110333240): calcium/calmodulin-dependent protein kinase type IV [K05869; EC 2.7.11.17]
* Creb1 (110322391): cyclic AMP-responsive element-binding protein 1 isoform X1 [K05870]
* Prkd1 (110324219): serine/threonine-protein kinase D1 isoform X1 [K06070; EC 2.7.11.13]
* Prkd3 (110335448): serine/threonine-protein kinase D3 isoform X1 [K06070; EC 2.7.11.13]
* Prkd2 (110336302): serine/threonine-protein kinase D2 isoform X1 [K06070; EC 2.7.11.13]
* Lipe (110336545): hormone-sensitive lipase isoform X1 [K07188; EC 3.1.1.79]
* Adcy1 (110330584): adenylate cyclase type 1 [K08041; EC 4.6.1.1]
* Adcy2 (110328764): adenylate cyclase type 2 [K08042; EC 4.6.1.1]
* Adcy3 (110324646): adenylate cyclase type 3 [K08043; EC 4.6.1.1]
* Adcy4 (110325439): adenylate cyclase type 4 [K08044; EC 4.6.1.1]
* Adcy5 (110329393): adenylate cyclase type 5 [K08045; EC 4.6.1.1]
* Adcy6 (110334500): adenylate cyclase type 6 isoform X1 [K08046; EC 4.6.1.1]
* Adcy7 (110337453): adenylate cyclase type 7 [K08047; EC 4.6.1.1]
* Adcy8 (110334612): adenylate cyclase type 8 isoform X1 [K08048; EC 4.6.1.1]
* Adcy9 (110329624): adenylate cyclase type 9 isoform X1 [K08049; EC 4.6.1.1]
* Nr4a2 (110318277): nuclear receptor subfamily 4 group A member 2 isoform X1 [K08558]
* Camk1 (110313699): calcium/calmodulin-dependent protein kinase type 1 [K08794; EC 2.7.11.17]
* Camk1g (110321576): calcium/calmodulin-dependent protein kinase type 1G [K08794; EC 2.7.11.17]
* Camk1d (110333755): calcium/calmodulin-dependent protein kinase type 1D isoform X1 [K08794; EC 2.7.11.17]
* Creb5 (110315994): cyclic AMP-responsive element-binding protein 5 isoform X1 [K09047]
* Creb3l2 (110316152): cyclic AMP-responsive element-binding protein 3-like protein 2 [K09048]
* Creb3l1 (110318364): cyclic AMP-responsive element-binding protein 3-like protein 1 [K09048]
* Creb3l4 (110320678): cyclic AMP-responsive element-binding protein 3-like protein 4 isoform X1 [K09048]
* Creb3l3 (110326077): cyclic AMP-responsive element-binding protein 3-like protein 3 [K09048]
* Creb3 (110338975): cyclic AMP-responsive element-binding protein 3 [K09048]
* Atf6b (110335526): cyclic AMP-dependent transcription factor ATF-6 beta isoform X1 [K09049]
* Atf1 (110334690): activating transcription factor 1 [K09053]
* Agt (110337308): angiotensinogen [K09821]
* Npr1 (110320830): atrial natriuretic peptide receptor 1 [K12323; EC 4.6.1.2]
* Nppa (110323909): natriuretic peptides [K12334]
* Ldlr (110327206): low-density lipoprotein receptor isoform X1 [K12473]
* Daglb (110312998): sn1-specific diacylglycerol lipase beta [K13806; EC 3.1.1.116]
* Dagla (110319558): sn1-specific diacylglycerol lipase alpha [K13806; EC 3.1.1.116]
* Scarb1 (110339173): scavenger receptor class B member 1 isoform X1 [K13885]
* Orai1 (110312963): calcium release-activated calcium channel protein 1 [K16056]
* Star (110337087): steroidogenic acute regulatory protein, mitochondrial [K16931]
* Prkce (110336160): protein kinase [K18050; EC 2.7.11.13]
* Pde2a (110320144): cGMP-dependent 3',5'-cyclic phosphodiesterase [K18283; EC 3.1.4.17]
* Prkcb (110320075): protein kinase [K19662; EC 2.7.11.13]
* Prkcg (110336366): protein kinase [K19663; EC 2.7.11.13]
